MapMan bin: Amino acid metabolism > biosynthesis > aspartate family > asparagine
Species: Sorghum bicolor
Database: MapMan bin assignment (PLAZA 5.0)
Identifier: 4.1.2.1
Parent bin: Amino acid metabolism > biosynthesis > aspartate family
Child terms with annotated genes: Amino acid metabolism > biosynthesis > aspartate family > asparagine > glutamine-dependent asparagine synthetase (3); Amino acid metabolism > biosynthesis > aspartate family > asparagine > L-asparaginase (2); Amino acid metabolism > biosynthesis > aspartate family > asparagine > asparagine aminotransaminase (1); Amino acid metabolism > biosynthesis > aspartate family > asparagine > omega-amidase (2)

Amino acid metabolism > biosynthesis > aspartate family > asparagine > glutamine-dependent asparagine synthetase (3):
- LOC8065772 (asparagine synthetase [glutamine-hydrolyzing] 2)
- LOC110430248 (asparagine synthetase [glutamine-hydrolyzing] 1)
- Sobic.005G003200

Amino acid metabolism > biosynthesis > aspartate family > asparagine > L-asparaginase (2):
LOC8062982 LOC8079595

Amino acid metabolism > biosynthesis > aspartate family > asparagine > asparagine aminotransaminase (1):
- LOC8055196 (serine--glyoxylate aminotransferase)

Amino acid metabolism > biosynthesis > aspartate family > asparagine > omega-amidase (2):
- LOC8082030 (omega-amidase, chloroplastic)
- LOC8077325 (omega-amidase, chloroplastic)
